Dimethylallyl diphosphate biosynthesis in Pedobacter hiemivivus

Class: Isoprenoid biosynthesis. Proteins placed by automatic annotation (unreviewed entries).

Other members. Genes: EZ444_18585 (A0A4U1FYR4)
